L-phenylalanine degradation in Culex quinquefasciatus

Class: Amino-acid degradation. Proteins placed by automatic annotation (unreviewed entries).

Sub-pathway: acetoacetate and fumarate from L-phenylalanine
Step 1 of 6: phenylalanine 4-monooxygenase (EC 1.14.16.1). Genes: 6032891 (B0W3Y2)
  (6R)-L-erythro-5,6,7,8-tetrahydrobiopterin + L-phenylalanine + O2 = (4aS,6R)-4a-hydroxy-L-erythro-5,6,7,8-tetrahydrobiopterin + L-tyrosine [RHEA:20273]
Step 2 of 6: tyrosine transaminase (EC 2.6.1.5); aromatic-amino-acid transaminase (EC 2.6.1.57). Genes: 6035111 (B0W9G3)
  L-tyrosine + 2-oxoglutarate = 3-(4-hydroxyphenyl)pyruvate + L-glutamate [RHEA:15093]
Step 4 of 6: homogentisate 1,2-dioxygenase (EC 1.13.11.5). Genes: 6031213 (B0W013)
  homogentisate + O2 = 4-maleylacetoacetate + H(+) [RHEA:15449]
Step 6 of 6: fumarylacetoacetase (EC 3.7.1.2). Genes: 6052229 (B0XFV5)
  4-fumarylacetoacetate + H2O = acetoacetate + fumarate + H(+) [RHEA:10244]
